Spermidine biosynthesis in Gluconobacter aidae

Class: Amine and polyamine biosynthesis. Proteins placed by automatic annotation (unreviewed entries).

Sub-pathway: spermidine from putrescine
Step 1 of 1: spermidine synthase (EC 2.5.1.16). Genes: speE (GFJ39_08525, A0A7X1VN10)
  S-adenosyl 3-(methylsulfanyl)propylamine + putrescine = S-methyl-5'-thioadenosine + spermidine + H(+) [RHEA:12721]
